Pathway: O-Antigen nucleotide sugar biosynthesis - Celeribacter ethanolicus
KEGG pathway ceh00541
Organism: Celeribacter ethanolicus (Prokaryotes > Bacteria > Alphaproteobacteria > Celeribacter)
Derived from the reference map by orthology, which does not show that the pathway is active here.
Class: Metabolism > Glycan biosynthesis and metabolism

dTDP-L-Rha biosynthesis, Glc-1P => dTDP-L-Rha (module M00793, complete in this genome)
(1) D-Glucose 1-phosphate => dTDP-glucose. dTTP + D-Glucose 1-phosphate <=> Diphosphate + dTDP-glucose (R02328, EC 2.7.7.24). Catalysed by glucose-1-phosphate thymidylyltransferase: rfbA (CEW89_12540).
(2) dTDP-glucose => dTDP-4-oxo-6-deoxy-D-glucose. dTDP-glucose <=> dTDP-4-oxo-6-deoxy-D-glucose + H2O (R06513, EC 4.2.1.46). Catalysed by dTDP-glucose 4,6-dehydratase: rfbB (CEW89_12550).
(3) dTDP-4-oxo-6-deoxy-D-glucose <=> dTDP-4-dehydro-beta-L-rhamnose (R06514, EC 5.1.3.13). Catalysed by dTDP-4-dehydrorhamnose 3,5-epimerase: rfbC (CEW89_12555).
(4) dTDP-4-dehydro-beta-L-rhamnose => dTDP-L-rhamnose. dTDP-L-rhamnose + NADP+ <=> dTDP-4-dehydro-beta-L-rhamnose + NADPH + H+ (R02777, EC 1.1.1.133). Catalysed by dTDP-4-dehydrorhamnose reductase: rfbD (CEW89_12545).

GDP-L-Fuc biosynthesis, GDP-Man => GDP-L-Fuc (module M01016, complete in this genome)
(1) GDP-mannose => GDP-4-dehydro-6-deoxy-D-mannose. GDP-mannose <=> GDP-4-dehydro-6-deoxy-D-mannose + H2O (R00888, EC 4.2.1.47). Catalysed by GDPmannose 4,6-dehydratase: gmd (CEW89_11510).
(2) GDP-4-dehydro-6-deoxy-D-mannose => GDP-L-fucose. GDP-L-fucose + NADP+ <=> GDP-4-dehydro-6-deoxy-D-mannose + NADPH + H+ (R05692, EC 1.1.1.271). Catalysed by GDP-L-fucose synthase: CEW89_11500.

UDP-ManNAcA biosynthesis, UDP-GlcNAc => UDP-ManNAcA (module M01014, complete in this genome)
(1) UDP-N-acetyl-alpha-D-glucosamine <=> UDP-N-acetyl-D-mannosamine (R00420, EC 5.1.3.14). Catalysed by UDP-N-acetylglucosamine 2-epimerase (non-hydrolysing): CEW89_13435.
(2) UDP-N-acetyl-D-mannosamine => UDP-N-acetyl-D-mannosaminouronate. UDP-N-acetyl-D-mannosamine + 2 NAD+ + H2O <=> UDP-N-acetyl-D-mannosaminouronate + 2 NADH + 2 H+ (R03317, EC 1.1.1.336). Catalysed by UDP-N-acetyl-D-mannosaminuronic acid dehydrogenase: CEW89_13430.

CMP-KDO biosynthesis, ribulose-5P => CMP-KDO (module M00063, partly present)
(1) D-Ribulose 5-phosphate <=> D-Arabinose 5-phosphate. D-Arabinose 5-phosphate <=> D-Ribulose 5-phosphate (R01530, EC 5.3.1.13). Catalysed by arabinose-5-phosphate isomerase: CEW89_12585.
(2) D-Arabinose 5-phosphate => 3-Deoxy-D-manno-octulosonate 8-phosphate. 3-Deoxy-D-manno-octulosonate 8-phosphate + Orthophosphate <=> Phosphoenolpyruvate + D-Arabinose 5-phosphate + H2O (R03254, EC 2.5.1.55). Catalysed by 2-dehydro-3-deoxyphosphooctonate aldolase (KDO 8-P synthase): CEW89_02875.
(3) 3-Deoxy-D-manno-octulosonate 8-phosphate => 3-Deoxy-D-manno-octulosonate. Reaction R03350. No gene is listed for this step.
(4) 3-Deoxy-D-manno-octulosonate => CMP-3-deoxy-D-manno-octulosonate. CTP + 3-Deoxy-D-manno-octulosonate <=> Diphosphate + CMP-3-deoxy-D-manno-octulosonate (R03351, EC 2.7.7.38). Catalysed by 3-deoxy-manno-octulosonate cytidylyltransferase (CMP-KDO synthetase): CEW89_12645.

Further reactions
* UDP-glucose => UDP-glucuronate. UDP-glucose + H2O + 2 NAD+ <=> UDP-glucuronate + 2 NADH + 2 H+ (R00286, EC 1.1.1.22). Catalysed by UDPglucose 6-dehydrogenase: CEW89_17010.
* CDP-4-dehydro-6-deoxy-D-glucose => CDP-4-dehydro-3,6-dideoxy-D-glucose. CDP-4-dehydro-3,6-dideoxy-D-glucose + NAD+ + H2O <=> CDP-4-dehydro-6-deoxy-D-glucose + NADH + H+ (R03391, EC 1.17.1.1). Catalysed by CDP-4-dehydro-6-deoxyglucose reductase, E3: CEW89_04375.
* CDP-4-dehydro-6-deoxy-D-glucose => CDP-4-dehydro-3,6-dideoxy-D-glucose. CDP-4-dehydro-3,6-dideoxy-D-glucose + NADP+ + H2O <=> CDP-4-dehydro-6-deoxy-D-glucose + NADPH + H+ (R03392, EC 1.17.1.1). Catalysed by CDP-4-dehydro-6-deoxyglucose reductase, E3: CEW89_04375.
* D-Mannose 1-phosphate <=> GDP-mannose. GTP + D-Mannose 1-phosphate <=> Diphosphate + GDP-mannose (R00885, EC 2.7.7.13). Catalysed by mannose-1-phosphate guanylyltransferase / mannose-6-phosphate isomerase: CEW89_11490.
* D-Glucose 1-phosphate <=> UDP-glucose. UTP + D-Glucose 1-phosphate <=> Diphosphate + UDP-glucose (R00289, EC 2.7.7.9). Catalysed by UTP--glucose-1-phosphate uridylyltransferase: CEW89_12640.
* N-Acetyl-alpha-D-glucosamine 1-phosphate => UDP-N-acetyl-alpha-D-glucosamine. UTP + N-Acetyl-alpha-D-glucosamine 1-phosphate <=> Diphosphate + UDP-N-acetyl-alpha-D-glucosamine (R00416, EC 2.7.7.23). Catalysed by bifunctional UDP-N-acetylglucosamine pyrophosphorylase / glucosamine-1-phosphate N-acetyltransferase: glmU (CEW89_07565).

Modules complete in this genome
* dTDP-L-Rha biosynthesis, Glc-1P => dTDP-L-Rha (M00793)
* GDP-L-Fuc biosynthesis, GDP-Man => GDP-L-Fuc (M01016)
* UDP-ManNAcA biosynthesis, UDP-GlcNAc => UDP-ManNAcA (M01014)
